A KEGG organism pathway
Organism: Meriones unguiculatus (Mongolian gerbil) (Eukaryotes > Animals > Mammals > Rodents)
Genes are placed on KEGG's reference pathway by orthology. The organism may not use every step.

## Genes
- Dpp4 (110548640): dipeptidyl peptidase 4 [K01278; EC 3.4.14.5]
- Egfr (110539539): epidermal growth factor receptor [K04361; EC 2.7.10.1]
- Cldn2 (110540080): claudin-2 [K06087]
- Cldn8 (110540445): claudin-8 [K06087]
- Cldn23 (110540878): claudin-23 [K06087]
- 110542773: claudin [K06087]
- Cldn17 (110542942): claudin-17 [K06087]
- Cldn16 (110543415): claudin-16 [K06087]
- Cldn11 (110545697): claudin-11 [K06087]
- Cldn6 (110545980): claudin-6 isoform X4 [K06087]
- Cldn9 (110545981): claudin-9 [K06087]
- Cldn25 (110546466): putative claudin-25 [K06087]
- Cldn19 (110547446): claudin-19 [K06087]
- Cldn12 (110548374): claudin-12 [K06087]
- Cldn10 (110548649): claudin-10 isoform X2 [K06087]
- Cldn22 (110551691): claudin-22 [K06087]
- Cldn24 (110551692): putative claudin-24 [K06087]
- Cldn5 (110553330): claudin-5 [K06087]
- Cldn7 (110555133): claudin-7 [K06087]
- Cldn20 (110555689): claudin-20 [K06087]
- Cldn18 (110563148): claudin-18 isoform X1 [K06087]
- Cldn1 (110564162): claudin-1 [K06087]
- Cldn14 (110564331): claudin-14 [K06087]
- Cldn15 (110566260): claudin-15 [K06087]
- Cldn4 (110566633): claudin-4 [K06087]
- Cldn3 (110566636): claudin-3 [K06087]
- Ocln (110566803): occludin [K06088]
- Hspg2 (110545004): basement membrane-specific heparan sulfate proteoglycan core protein [K06255]
- Cd9 (110548602): CD9 antigen [K06460]
- Cd63 (110563158): CD63 antigen [K06497]
- Cd81 (110546714): CD81 antigen [K06508]
- Lamp2 (110541654): lysosome-associated membrane glycoprotein 2 isoform X1 [K06528]
- Lamp1 (110559732): lysosome-associated membrane glycoprotein 1 isoform X1 [K06528]
- Epcam (110552891): epithelial cell adhesion molecule [K06737]
- Tsg101 (110559664): tumor susceptibility gene 101 protein isoform X1 [K12183]
- Chmp4b (110554551): charged multivesicular body protein 4b [K12194]
- Vps4a (110546079): vacuolar protein sorting-associated protein 4A [K12196]
- Vps4b (110557798): vacuolar protein sorting-associated protein 4B [K12196]
- 110541309: charged multivesicular body protein 1B2 isoform X1 [K12197]
- Chmp1a (110545232): charged multivesicular body protein 1a [K12197]
- Chmp1b (110562437): charged multivesicular body protein 1b [K12197]
- Pdcd6ip (110547916): programmed cell death 6-interacting protein isoform X1 [K12200]
- Ldlr (110552462): low-density lipoprotein receptor isoform X1 [K12473]
- Scarb1 (110554560): scavenger receptor class B member 1 isoform X1 [K13885]
- Slc10a1 (110546593): hepatic sodium\/bile acid cotransporter isoform X1 [K14341]
- Chmp7 (110554938): charged multivesicular body protein 7 [K15053]
- Ist1 (110561603): IST1 homolog isoform X2 [K19476]
- Tgoln2 (110541199): trans-Golgi network integral membrane protein [K27870]

Name of this pathway: Virion - Hepatitis viruses - Meriones unguiculatus (Mongolian gerbil)
KEGG pathway mun03272
Class: Genetic Information Processing > Information processing in viruses
